One subsystem of EMBL GEMs Prochlorococcus marinus subsp marinus str CCMP1375 CCMP1375 SS120, a genome-scale metabolic model of Prochlorococcus marinus subsp marinus str CCMP1375 CCMP1375 SS120: 5 reactions and 5 genes.
The model file names no subsystems; reactions are grouped by the subsystem or pathway that their identifiers have in BiGG, VMH, KEGG or MetaCyc, so a group may be only a fragment of its pathway.

reaction | equation | compartment | EC | gene rule | PMID
Acetate kinase | Acetate + ATP <=> Acetyl phosphate + ADP | cytosol | 2.7.2.15 | NP_875576.1 | -
Phosphotransacetylase | Acetyl-CoA + Phosphate <=> Acetyl phosphate + CoA | cytosol | 2.3.1.8 | NP_874870.1 | -
Acetyl-CoA synthetase | Acetate + ATP + CoA => Acetyl-CoA + AMP + Diphosphate | cytosol | 6.2.1.1 | NP_875433.1 | -
(S)-Malate:(acceptor) oxidoreductase | FAD + L-Malate => FADH2 + Oxaloacetate | cytosol | 1.1.5.4 | NP_874812.1 | -
D-lactate dehydrogenase | D-Lactate + NAD+ <=> H+ + NADH + Pyruvate | cytosol | 1.1.1.28 | NP_876146.1 | -

Genes: NP_875576.1, NP_875433.1, NP_874812.1, NP_876146.1, NP_874870.1

Subsystem: Pyruvate metabolism